Organism: Methylotuvimicrobium alcaliphilum 20Z. Proteins placed by automatic annotation (unreviewed entries).

Member: lipid IVA 3-deoxy-D-manno-octulosonic acid transferase (EC 2.4.99.12). Genes: waaA (MEALZ_3070, G4T2K7)
  lipid IVA (E. coli) + CMP-3-deoxy-beta-D-manno-octulosonate = alpha-Kdo-(2->6)-lipid IVA (E. coli) + CMP + H(+) [RHEA:28066]

Pathway: LPS core biosynthesis (bacterial outer membrane biogenesis) in Methylotuvimicrobium alcaliphilum 20Z.
